Organism: Aeromicrobium flavum. Proteins placed by automatic annotation (unreviewed entries).

Sub-pathway: 2-hydroxy-3-oxobutyl phosphate from D-ribulose 5-phosphate
Step 1 of 1: 3,4-dihydroxy-2-butanone-4-phosphate synthase (EC 4.1.99.12); GTP cyclohydrolase II (EC 3.5.4.25). Genes: ribAB (AFL01nite_04380, A0A512HRN4)
  D-ribulose 5-phosphate = (2S)-2-hydroxy-3-oxobutyl phosphate + formate + H(+) [RHEA:18457]
  GTP + 4 H2O = 2,5-diamino-6-hydroxy-4-(5-phosphoribosylamino)-pyrimidine + formate + 2 phosphate + 3 H(+) [RHEA:23704]

Sub-pathway: 5-amino-6-(D-ribitylamino)uracil from GTP
Step 2 of 4: diaminohydroxyphosphoribosylaminopyrimidine deaminase (EC 3.5.4.26); 5-amino-6-(5-phosphoribosylamino)uracil reductase (EC 1.1.1.193). Genes: AFL01nite_04360 (A0A512HRM9)
  2,5-diamino-6-hydroxy-4-(5-phosphoribosylamino)-pyrimidine + H2O + H(+) = 5-amino-6-(5-phospho-D-ribosylamino)uracil + NH4(+) [RHEA:21868]
  5-amino-6-(5-phospho-D-ribitylamino)uracil + NADP(+) = 5-amino-6-(5-phospho-D-ribosylamino)uracil + NADPH + H(+) [RHEA:17845]

Sub-pathway: riboflavin from 2-hydroxy-3-oxobutyl phosphate and 5-amino-6-(D-ribitylamino)uracil
Step 1 of 2: 6,7-dimethyl-8-ribityllumazine synthase (EC 2.5.1.78). Genes: ribH (AFL01nite_04390, A0A512HRN3)
  (2S)-2-hydroxy-3-oxobutyl phosphate + 5-amino-6-(D-ribitylamino)uracil = 6,7-dimethyl-8-(1-D-ribityl)lumazine + phosphate + 2 H2O + H(+) [RHEA:26152]

Pathway: riboflavin biosynthesis (cofactor biosynthesis) in Aeromicrobium flavum.
